A KEGG organism pathway
Organism: Pseudoalteromonas tunicata (Prokaryotes > Bacteria > other Gammaproteobacteria > Pseudoalteromonas)
Derived from the reference map by orthology, which does not show that the pathway is active here.

[Reactions]
- L-Tyrosine <=> 3-(4-Hydroxyphenyl)pyruvate. L-Tyrosine + 2-Oxoglutarate <=> 3-(4-Hydroxyphenyl)pyruvate + L-Glutamate (R00734, EC 2.6.1.1, 2.6.1.9). Catalysed by aspartate aminotransferase: aspC (PTUN_a1339); histidinol-phosphate aminotransferase: hisC (PTUN_b0833); aspartate aminotransferase: PTUN_a0492.
- Prephenate => 3-(4-Hydroxyphenyl)pyruvate. Prephenate + NAD+ <=> 3-(4-Hydroxyphenyl)pyruvate + CO2 + NADH + H+ (R01728, EC 1.3.1.12). Catalysed by chorismate mutase / prephenate dehydrogenase: tyrA (PTUN_a1412).

The pathway described above: Novobiocin biosynthesis - Pseudoalteromonas tunicata
KEGG pathway ptu00401
Class: Metabolism > Biosynthesis of other secondary metabolites
